Non-homologous end-joining - Polaromonas sp. JS666
KEGG pathway pol03450
Organism: Polaromonas sp. JS666 (Prokaryotes > Bacteria > Betaproteobacteria > Polaromonas)
Projected from a reference pathway through KEGG orthologs, so not all of it need apply to this organism.
Class: Genetic Information Processing > Replication and repair

Genes
* Bpro_3002: conserved hypothetical protein [K10979]
* Bpro_3003: ATP-dependent DNA ligase LigD polymerase module / ATP-dependent DNA ligase LigD phosphoesterase module [K01971; EC 6.5.1.1]
